Lipoprotein biosynthesis (N-acyl transfer) in Lentisphaera araneosa HTCC2155

Class: Protein modification. Proteins placed by automatic annotation (unreviewed entries).

Member: apolipoprotein N-acyltransferase (EC 2.3.1.269). Genes: lnt (LNTAR_01442, A6DR82)
  N-terminal S-1,2-diacyl-sn-glyceryl-L-cysteinyl-[lipoprotein] + a glycerophospholipid = N-acyl-S-1,2-diacyl-sn-glyceryl-L-cysteinyl-[lipoprotein] + a 2-acyl-sn-glycero-3-phospholipid + H(+) [RHEA:48228]
